AMP biosynthesis via de novo pathway in Polynucleobacter victoriensis

Class: Purine metabolism. Proteins placed by automatic annotation (unreviewed entries).

Sub-pathway: AMP from IMP
Step 1 of 2: adenylosuccinate synthase (EC 6.3.4.4). Genes: purA (SAMN06295916_0094, A0A212T114)
  IMP + L-aspartate + GTP = N(6)-(1,2-dicarboxyethyl)-AMP + GDP + phosphate + 2 H(+) [RHEA:15753]
Step 2 of 2: adenylosuccinate lyase (EC 4.3.2.2). Genes: SAMN06295916_1172 (A0A212TG91)
  N(6)-(1,2-dicarboxyethyl)-AMP = fumarate + AMP [RHEA:16853]
  (2S)-2-[5-amino-1-(5-phospho-beta-D-ribosyl)imidazole-4-carboxamido]succinate = 5-amino-1-(5-phospho-beta-D-ribosyl)imidazole-4-carboxamide + fumarate [RHEA:23920]
